One subsystem of Gut microbiome atlas model msp_0615, a genome-scale metabolic model of unclassified Oscillospiraceae (metagenomic species pangenome msp_0615): 4 reactions.
The model file names no subsystems; reactions are grouped by the subsystem or pathway that their identifiers have in BiGG, VMH, KEGG or MetaCyc, so a group may be only a fragment of its pathway.

reaction | equation | compartment | EC | gene rule | PMID
Isocitrate:NADP+ oxidoreductase (decarboxylating) | NADP + Isocitrate => NADPH + CO2 + 2-Oxoglutarate | cytosol | 1.1.1.42 | - | -
glutathione hydralase (periplasmic) | H2O + GSH <=> L-Glutamate + Cys-Gly | cytosol | 2.3.2.2, 3.4.11.4 | - | -
membrane alanyl aminopeptidase | H2O + Cys-Gly <=> Glycine + L-Cysteine | cytosol | 3.4.11.2, 3.4.11.1, 3.4.11.23, 3.4.13.3 | - | -
Acetyl-CoA:S-substituted L-cysteine N-acetyltransferase | Acetyl-CoA + R-S-Alanine => CoA + Mercapturic acid | cytosol | 2.3.1.80 | - | -

Subsystem: Glutathione metabolism